Organism: Flagellimonas flava. Proteins placed by automatic annotation (unreviewed entries).

Sub-pathway: protoheme from protoporphyrin-IX
Step 1 of 1: protoporphyrin ferrochelatase (EC 4.98.1.1); coproporphyrin ferrochelatase (EC 4.99.1.9). Genes: hemH (SAMN04488116_2499, A0A1M5MKT1)
  heme b + 2 H(+) = protoporphyrin IX + Fe(2+) [RHEA:22584]
  Fe-coproporphyrin III + 2 H(+) = coproporphyrin III + Fe(2+) [RHEA:49572]

Pathway: protoheme biosynthesis (porphyrin-containing compound metabolism) in Flagellimonas flava.
